Organism: Alkaliphilus peptidifermentans DSM 18978. Proteins placed by automatic annotation (unreviewed entries).

Sub-pathway: L-serine from 3-phospho-D-glycerate
Step 1 of 3: phosphoglycerate dehydrogenase (EC 1.1.1.95); 2-oxoglutarate reductase (EC 1.1.1.399). Genes: SAMN03080606_01705 (A0A1G5GIH6)
  (2R)-3-phosphoglycerate + NAD(+) = 3-phosphooxypyruvate + NADH + H(+) [RHEA:12641]
  (R)-2-hydroxyglutarate + NAD(+) = 2-oxoglutarate + NADH + H(+) [RHEA:49612]

Pathway: L-serine biosynthesis (amino-acid biosynthesis) in Alkaliphilus peptidifermentans DSM 18978.
